# Traes_4DL_AE5093871 targets (part 5 of 10)

Organism: Triticum aestivum
Source: PlantRegMap

Genes with the motif in their promoter, continued:
Traes_2AS_D11AD107B, Traes_1AL_94E56D1201, Traes_5BL_D90DA4D36, Traes_4AL_7A841CAD2, Traes_6BS_9026A429E, Traes_2BS_9DDBD8C10, Traes_5DL_89063F4B2, Traes_1BS_393024547, Traes_1DL_2154CA1B7, Traes_5BS_C643C10BA, Traes_4AL_44B08D112, Traes_1BS_D837C1ADC, Traes_5BL_5B1D93E6D, Traes_5BL_CD93C29F2, Traes_4AS_2B351DA61, Traes_5DL_E0CCDE21D, Traes_4BS_39BDB67AA, Traes_3DL_3FA6ABA09, Traes_5BL_3FB508361, Traes_2BL_971EF25B5, Traes_2DL_E8FAE169A, Traes_5BL_BB0F54487, EPlTAEG00000003767, EPlTAEG00000010070, Traes_7BS_E9426AD07,
Traes_6AS_63E14DFFC, Traes_5AL_DC104F3FE, Traes_3AL_F313AABA6, Traes_2AL_5D3FC9DDB, Traes_7DS_3F65CD448, Traes_7AS_CC60C4F3C, Traes_5BL_894A998F4, Traes_5BL_09B872003, Traes_5BL_B995B73E8, Traes_2BL_68FA6A088, Traes_6AS_80C00232C, Traes_4DS_9BC9E813B, Traes_7DL_11CFDAFA7, Traes_5BL_1638411DC, Traes_1BL_33FB3E233, Traes_4AL_E18878CF5, Traes_5BL_3B3D8AFB0, Traes_5BL_D509A06B4, TRAES3BF093900020CFD_g, Traes_5BS_AE9A54888, Traes_2BL_68B8362B7, Traes_3DL_A8CB5C4A9, Traes_6AS_0F84F5706, TRAES3BF078500170CFD_g, TRAES3BF011100060CFD_g,
Traes_5BL_3F9D3DFE8, Traes_5BL_4A3874701, Traes_7BS_170A2F4BB, Traes_7AS_A11C8B9F1, Traes_2AL_63B2E5BC2, Traes_1DS_7B4AD551F, Traes_5AL_FE34AC127, Traes_4BL_B9D1E9C99, Traes_1DL_075B93A26, Traes_6BL_9AAD0E0CA, Traes_5BL_6E029E99B, Traes_1BL_5796ED3B1, TRAES3BF082800170CFD_g, Traes_2AL_7B7A1FFDC, Traes_5BS_188946AF2, Traes_1BL_434A51D9D, TRAES3BF109800010CFD_g, TRAES3BF156900030CFD_g, EPlTAEG00000002910, TRAES3BF092200040CFD_g, Traes_4DL_9C0E4E89C, Traes_4AL_482E04413, Traes_6AL_B5FCB72721, Traes_1AL_DA243499C, Traes_6BS_C730D1DDD1,
TRAES3BF100100090CFD_g, Traes_1BS_0A4CE3B63, EPlTAEG00000002507, Traes_2BL_4656E3952, Traes_4DL_253F18B56, Traes_4DS_BEC810C3D, Traes_5BL_57554704B, TRAES3BF040100030CFD_g, EPlTAEG00000009634, Traes_7AS_9BD877609, Traes_1DS_FF7D2C424, Traes_2DS_1E6EAAE88, Traes_6DL_D64EBC752, Traes_6BS_E98E40714, EPlTAEG00000002468, TRAES3BF013000080CFD_g, Traes_3AL_C384925BF, Traes_2AS_65A89094D, TRAES3BF050800050CFD_g, Traes_2AL_ADE741F9D, Traes_1DS_2462CF80F, Traes_7AS_34C289BBE, TRAES3BF266400080CFD_g, Traes_5BL_4DEC298F9, Traes_2BL_E31A49937,
Traes_1BL_8C17B7372, Traes_2DS_AAEBEA21C, Traes_7AS_310351041, Traes_7DL_5899E3C98, Traes_2AS_C6EE01E7C, Traes_2BL_8CD63FE77, Traes_7AS_8F857B63B, Traes_4DL_B25F54064, Traes_5BS_6116B4926, Traes_1DL_6DCAF6C80, Traes_3B_827590E28, Traes_7AS_D2C7C1F43, TRAES3BF138500010CFD_g, Traes_4AS_D7511DC6D, Traes_6AS_9E38A95CB, Traes_6AS_3719583E8, Traes_6AS_71FFC6817, EPlTAEG00000007700, Traes_5BL_51C858A97, Traes_1DS_EE357F5D6, Traes_7DS_D70C0349B, Traes_1AL_5E61A1E3F, Traes_7BL_65036A04D, TRAES3BF102200010CFD_g, Traes_4DL_716036C8F,
Traes_5DL_2DA727820, Traes_6AS_168653E1B, EPlTAEG00000005315, TRAES3BF064800090CFD_g, EPlTAEG00000000644, EPlTAEG00000010108, Traes_6DL_B62FB0893, Traes_5BL_4CA71C036, Traes_4BS_5D060446C, Traes_2BL_9DBC04D47, Traes_4AS_164F2FC6C, Traes_1AS_88D2C81A5, Traes_7AS_56E64A388, Traes_2AL_A1336D5A5, Traes_7DS_7DF8AEC05, Traes_4AL_A063268BE, Traes_4AL_CE629C65F, Traes_2DL_F0BFAEE0F, Traes_6DS_D6045860A, Traes_2BS_6F45B58D7, TRAES3BF061800020CFD_g, Traes_4AS_E612DC841, EPlTAEG00000006788, Traes_4DS_9E4373F2B, Traes_5BS_4DFDF833A,
Traes_1BS_FB7D1E170, Traes_5BL_E2A5162A3, Traes_4DS_B5880E76A, Traes_2AS_FB3FC3B4B, Traes_7BS_931CA4C50, Traes_4BL_78DD63002, Traes_4BL_29D288B35, Traes_4BS_7F4A03E80, Traes_7DL_37DF5AB16, Traes_1AS_2FAA0ACCE, Traes_2DS_5A3F1D448, Traes_3DL_9026A429E, Traes_1AS_3CCACF278, TRAES3BF279000070CFD_g, TRAES3BF024100120CFD_g, Traes_1AL_9026A429E, Traes_4DL_F064084A9, Traes_1BL_8B073873F, Traes_6BL_CCB1F6874, Traes_6BL_99F790D57, TRAES3BF108700070CFD_g, Traes_5DL_934AD0677, Traes_5AS_A6FEB7DA3, Traes_4BS_481D51B66, Traes_7BL_752E6EC40,
Traes_4BL_D592DBAAF, Traes_2DS_7CAA07C39, Traes_3DS_8E2352BC11, Traes_7DL_62ED0C2D9, Traes_5AL_EE440057B, Traes_4DS_5E78BC0FF, Traes_4DL_5B2217DCE, Traes_4DL_7D9389DDD, Traes_2BS_136E5BE41, Traes_6DL_63A8C01A5, Traes_2DL_315F97F59, Traes_1DS_AF1AE931D, Traes_4AL_5DF356F5A, Traes_7DL_E72E480E5, Traes_4AS_94F165480, Traes_7DL_705BA7CDD, Traes_1BL_5EBE999F6, Traes_2BL_F592F9F38, Traes_2AL_224241DF5, Traes_7BL_9FFC05B90, Traes_6AL_90FA34A37, Traes_6DL_D3EA19F4E, Traes_7BS_B245045E4, Traes_2BS_959A4E58A, Traes_7AL_E13C2918B,
Traes_2BS_4FE2184EE, Traes_7DL_6BB8AD350, Traes_1AS_372F80BF9, EPlTAEG00000003204, Traes_5BL_165953983, Traes_2DS_EA5D3BCE4, Traes_7DL_EE216E7CE, Traes_1BL_164A89B5B, Traes_2DL_9E3C831EF, Traes_2AL_FD568AF40, Traes_1BL_8AC21563E, Traes_4BS_0BDB0D05C, Traes_4AS_424A4DD16, Traes_1DL_56E8B5A7C, TRAES3BF017100030CFD_g, Traes_5DL_8ABCB84A7, EPlTAEG00000002807, Traes_2DL_CE4E3E789, Traes_4BL_5F717F1BE, Traes_1DS_FA7FC5C3C, Traes_5AL_145D5296D, Traes_2AL_E59A6FCA8, EPlTAEG00000005748, Traes_6AL_8BA1FF8B2, Traes_2AS_2152FF17A,
Traes_2BS_18264AA5C, Traes_4BL_DB9678C4C, Traes_2BL_D68CA082B, Traes_6DL_EDB4FAEA8, Traes_6AS_5562B97F7, Traes_4AS_33F061045, Traes_5AL_5CC3E90EE, Traes_6DL_F97DA39AD, Traes_5AL_5E470D73E, Traes_1BS_80AF770971, Traes_4BS_067D197F2, TRAES3BF034200050CFD_g, Traes_4AL_B3963A0E7, Traes_7AL_7838263C4, Traes_6BL_70CA019BB, Traes_4AS_6D7CDA716, Traes_6AL_1144FC823, Traes_2DS_FCAE127091, TRAES3BF024700080CFD_g, Traes_7AL_57E2DD702, Traes_1AL_979039A13, Traes_7DL_5BA698633, Traes_2BL_E5F6AF3B3, TRAES3BF007500040CFD_g, Traes_2BS_02A1D8B64,
Traes_2BL_70FE0CBED, Traes_7BS_17C8D2707, Traes_6AL_A4DC4549C, Traes_6DS_D8750EB5A, Traes_5DS_077708991, Traes_7AS_13C425260, Traes_7DS_823C9F06F, Traes_1AL_178EFD20C, Traes_6DL_A09DB479A, Traes_6DL_88383592C, Traes_1BS_27996A726, EPlTAEG00000008720, Traes_1DL_8C98D191A, TRAES3BF010700060CFD_g, Traes_2BS_84FB90D88, Traes_5BL_C753673FD, Traes_6DS_F6D0C7D5E, Traes_5BL_909C78B37, Traes_4AL_1159F9192, Traes_5BL_A2F8DBD92, Traes_6DL_6FAD063EE, EPlTAEG00000009711, TRAES3BF007300080CFD_TG, EPlTAEG00000003981, Traes_2BS_D1C8B1A67,
Traes_5DL_9BFC56771, Traes_4BS_F1D7488B8, Traes_4AL_D867856B8, Traes_3DS_BCC8E78ED, Traes_7BL_577C66BB8, Traes_3DL_202778939, Traes_6BL_090822FBB, Traes_1BS_1CED963E7, Traes_5BS_1B2C9A6C9, Traes_2BS_642DC63EC, Traes_6DS_82C5378A6, Traes_6DL_0A59B823C, EPlTAEG00000004240, Traes_7BL_E8D5F3A5E, Traes_1AL_6649489FF, Traes_5DL_58CE88F07, Traes_6AL_19F5256BF, Traes_4AL_9E0D1CFA6, Traes_4AS_DD03900CB, Traes_7DS_E86B3B504, Traes_2AL_D19E25366, TRAES3BF046300220CFD_g, Traes_6DL_6992E0D32, Traes_5AL_CC84CBCD1, Traes_7DL_23DFC3DAE,
Traes_5BS_409B24307, Traes_2BL_F8659E1AC, EPlTAEG00000006585, Traes_5DL_ED6DC4804, Traes_4BS_FE46A63A7, Traes_2BL_6BB6FA139, Traes_5DS_D647E23C6, Traes_6DS_7CDD864C9, Traes_1DL_964EBCEA7, Traes_5BL_9868BB79F, Traes_1AL_549195044, Traes_7BS_CF2B7CB66, Traes_2BS_CA4347B40, Traes_4AS_21E5D9689, Traes_3AS_76B13B518, Traes_6BL_EF428EFF2, Traes_7BL_162F84907, Traes_5AS_3AFCAA6AC, TRAES3BF091600250CFD_g, Traes_6AL_D51D8E06E, Traes_6DS_364056674, Traes_2BL_BB048A4CD, Traes_2DL_94F3DAAE6, Traes_1DS_675534227, EPlTAEG00000005075,
Traes_6BL_100B11DE6, Traes_5DL_CBFCCC451, Traes_6AS_0B0F76E7B, Traes_7DS_2076C1B03, Traes_4BS_DDDD362D5, Traes_2AS_7C177F9DB, Traes_2BS_DC737B3E0, Traes_6AL_8E665D0BD, Traes_7AL_AEBB933C5, Traes_5DL_6584EB732, Traes_2DS_4B055998C1, TRAES3BF051400020CFD_g, Traes_2BS_26D91D42D, Traes_2AL_48CED2405, TRAES3BF010400460CFD_g, Traes_2AS_5F9FFE3E6, Traes_3DS_01B30A76D, Traes_5AS_9362806F6, Traes_1AL_2C64052F0, Traes_4AL_192AF7A26, Traes_2DS_1208A147B, Traes_2DL_89A765CB9, Traes_7DL_26A2F4353, Traes_1DS_B4840B357, TRAES3BF073600110CFD_g,
Traes_5BS_44E811FEB, Traes_7BS_D8ADB2CC1, Traes_3AL_E8C6D2761, Traes_6DL_01CB4256D, Traes_4AL_D49BB2C53, Traes_1AL_5321917F4, Traes_1BL_DD4D515A2, Traes_4AL_F900D312C, Traes_1DL_ED12CD72E, Traes_2BL_7D2114731, Traes_6AL_CACE71FF7, Traes_3DL_2BA54361D, TRAES3BF083000190CFD_g, Traes_6DL_A4492DF02, Traes_3DL_E7983BF89, Traes_5BS_CFBE4B8F1, Traes_4AL_DEB311882, Traes_4DS_4CF7C00FE, Traes_4AL_8952EE772, Traes_3AL_EA1728900, Traes_6BS_FF6A33F15, Traes_4DS_6F6CAA881, Traes_5DL_385FA8772, Traes_2DS_DAA2D9C36, Traes_7BS_09B890DD6,
EPlTAEG00000005018, Traes_1AL_5A84AD858, Traes_1AS_0F3ACDCFB, Traes_6AS_F83429404, Traes_2DS_081521345, Traes_5BL_B53DA57D4, TRAES3BF010700030CFD_g, TRAES3BF039300050CFD_g, TRAES3BF018900020CFD_g, Traes_4DS_A5BFD8743, Traes_3AL_D6ED281BC, Traes_5BL_04D10C4E7, Traes_5DS_191375E84, Traes_7AL_99BF58AFA, Traes_6AS_901774D0F, TRAES3BF151500010CFD_g, EPlTAEG00000010107, Traes_7DL_91AD055BC, Traes_7AS_FAC84FE90, EPlTAEG00000002736, Traes_1BS_D8AED68B0, Traes_2AL_8D98F7FD3, Traes_6BL_E02C30F62, Traes_4DS_382887723, TRAES3BF032900010CFD_g,
Traes_1BL_4B77DB315, Traes_2AL_CD7087A98, Traes_2DS_7F043C04B, Traes_1BS_D814E564B, Traes_4AL_058C42568, Traes_4DS_8B2168C85, Traes_7DL_01350E267, Traes_2DL_7492178B0, Traes_4AL_9E66EFCF8, TRAES3BF060100060CFD_g, Traes_6DS_A68DC61AF, Traes_5BL_1FC1BC551, Traes_1DL_BAED655BD, Traes_7DL_F1CE81AEB, Traes_5DL_A552ACFAF, Traes_5AS_B65F7582A, Traes_5DL_DD9491112, Traes_3DS_A9E79CB5F, Traes_6AL_0681B2C3D, Traes_2DL_D9F8D05A0, TRAES3BF101100100CFD_g, Traes_4BS_071057247, Traes_4BS_D9A4219F2, Traes_3AL_C49AB49DA, EPlTAEG00000009525,
Traes_1BL_D4B849B8F, Traes_5BS_F51F454B1, TRAES3BF146000040CFD_g, Traes_7AS_AF7434175, Traes_4AL_199E1CE2E, Traes_7DS_D3223798B, Traes_1AS_8E9AC8A5B1, Traes_5BS_C731E0F53, Traes_2AL_8BA680798, Traes_4AS_E2D1D9E5D, TRAES3BF050800330CFD_g, EPlTAEG00000000161, Traes_5DL_78FF894AC, Traes_5AL_8954A60B6, Traes_5DL_E0E9376BF, Traes_6BS_4266A0900, TRAES3BF070900190CFD_g, Traes_7AL_B5E182FD6, Traes_1BL_C7D34F77C, Traes_4DL_2C636B5DB, Traes_6DL_8A1342D56, Traes_7AL_FEF311A79, Traes_2DL_1F6A6C43B, Traes_5DL_2054A21EE, Traes_1BL_1EAA6C464,
EPlTAEG00000001471, Traes_1DL_4CFBFAC6C, Traes_2DS_F7359F7FF, EPlTAEG00000009600, Traes_5BL_BDBA68122, Traes_2DL_798199645, Traes_7AS_71B4C13A6, Traes_6DL_75468CCAB, Traes_4AL_A99729A05, Traes_2BS_A778DEE4C, Traes_1AL_4123DD2E4, Traes_7AS_A73083B53, Traes_4AL_7264C5DB2, Traes_5DL_DDFA4F1BF, Traes_1DS_06B8348E0, Traes_3AL_6420E8378, Traes_5BL_F0D29C797, Traes_7DL_2E73197CC, EPlTAEG00000003627, Traes_4DL_7C6140BA4, TRAES3BF154600010CFD_TG, Traes_6DS_11E957F4D, EPlTAEG00000008057, Traes_6DS_93C7DA2261, Traes_1AS_B26B7D59F,
TRAES3BF034200130CFD_g, Traes_4DL_05711A2B1, Traes_2BL_C6856CDF0, Traes_1DS_4AE1AE9C8, Traes_4AL_4A1A719C8, Traes_5AL_331B10DA8, Traes_5AL_D192E4CE6, Traes_5DL_52AD45C60, Traes_2DS_FDFBDA585, EPlTAEG00000001314, Traes_2BL_A41B20781, Traes_4AS_00E3D206D, Traes_4DS_894D445C3, Traes_2BL_C9409B595, Traes_4BL_3791C8582, Traes_5BL_F80E01D65, Traes_4BL_3EFFEDE44, Traes_5AL_4E3C6448A, TRAES3BF279000050CFD_g, Traes_4AS_A3AFAC88C, Traes_5DL_FE836DDD9, Traes_4AL_B6C20BAB9, EPlTAEG00000002228, Traes_1AL_CEA78C84D, Traes_7BS_8879067DE,
EPlTAEG00000003234, Traes_4AL_99942CBEA, Traes_5BS_782ADBC95, Traes_2BL_3EF023231, Traes_4DL_E4A26F9E9, Traes_1AL_6B871A8AF, Traes_1AL_2312E9D23, Traes_6BL_F2603DC80, Traes_6AS_1496A7825, TRAES3BF027200060CFD_g, Traes_1AL_66905FFA1, Traes_2DL_588A0ADC9, Traes_6DL_C5C805D1D, Traes_4AL_F4F41969B, Traes_7BS_AFA3E4C97, Traes_6BL_DC2584EF5, EPlTAEG00000005467, Traes_1AL_DE7213396, Traes_2DS_F6903F7DE, Traes_2DS_E74DF5D13, Traes_4BL_07CA05030, Traes_3AS_2572C1790, Traes_4AL_FCF129CB0, Traes_2AL_A373126DF1, Traes_3DL_878F00E00,
EPlTAEG00000001160, TRAES3BF026200060CFD_g, Traes_1BL_D633DA4E8, Traes_4BL_F8586F807, Traes_4BL_72AC318FB, Traes_3DS_561941A6E, Traes_6DL_FC95036E1, Traes_1DL_BE5D31D05, Traes_4AL_313E02864, Traes_5BL_4F470A05D, Traes_7BL_D87D10E08, TRAES3BF065400270CFD_g, Traes_1BS_7026E8984, Traes_5AL_3FD0730CA, Traes_4DS_69B276FD2, Traes_3B_934488D20, Traes_2BL_1A9F38CE7, Traes_1DL_6D922B8C6, Traes_6DL_DE5D1D2FD, Traes_2DS_856751083, Traes_4BS_8D99FAB9A, Traes_2BS_CF72E2D31, Traes_1AL_0BEF6CF7C, TRAES3BF053300040CFD_g, Traes_2DS_97BC02733,
Traes_2BL_A18546451, Traes_4DL_37A117E86, Traes_7BL_4B34E4AB6, Traes_6AL_69D1A2A38, EPlTAEG00000004467, Traes_5AL_6B7870C0D, Traes_7DS_429141AD2, Traes_1AL_D647E23C6, TRAES3BF088600030CFD_g, Traes_7DS_9E687F5E3, Traes_6DL_BC91B5A5E, Traes_3AL_A4DE5248D, Traes_4BL_A338A98AF, TRAES3BF024100110CFD_g, TRAES3BF090300060CFD_g, Traes_5DL_991D44931, Traes_2AS_0F2464DE7, Traes_3B_C2FC3DCFB, Traes_6BS_ED7D8307C, Traes_2BS_9A6251B43, TRAES3BF007300560CFD_g, Traes_4AS_E2173AB1D, TRAES3BF063400110CFD_g, Traes_3AS_B9877D50B, Traes_4AL_E4E1E5855,
Traes_6DL_25C0F3FA3, EPlTAEG00000009694, TRAES3BF091400180CFD_g, Traes_4BS_A94355364, Traes_4DS_775EBB139, Traes_4BL_A68D2FA1B, Traes_1AL_9FA78D096, TRAES3BF065700020CFD_g, TRAES3BF115600120CFD_g, Traes_5DS_86FCD416C, TRAES3BF138500020CFD_g, Traes_6DL_3BCB83718, Traes_4DL_967152326, Traes_6AS_5758F00DF, Traes_4AL_E729F0E09, Traes_6BS_FC6DD1319, Traes_4DL_83C41A77C1, Traes_7DS_A59C9FED1, TRAES3BF279000040CFD_g, TRAES3BF031900010CFD_g, TRAES3BF119200020CFD_g, Traes_2BS_DB0DD3A45, Traes_5BL_C1D6B6B74, TRAES3BF007100040CFD_g, Traes_5BL_DA36E44C41,
Traes_5BS_E4348114B, Traes_5AL_0D7DDE6F7, Traes_2DL_8E2C9A118, Traes_1AS_536E18ACD, Traes_6BL_DD840863A, Traes_4BL_29FC61126, Traes_2BS_FA3B0A5DB, Traes_2DL_110BF5A9F, Traes_6AS_2B94135CD, Traes_2AL_2A603EC4E, EPlTAEG00000005424, Traes_4DL_26A958CDD, Traes_6BS_53FFA3D5B, Traes_6DL_1ABE78799, Traes_5AL_521868848, Traes_1BS_9C956DD02, Traes_1AL_8B853DDCD, Traes_2BS_0B11A6B7D, Traes_1BL_6AAACE1B3, Traes_3B_3D9440ED8, Traes_6AS_D921D884D, Traes_5DL_663A3480D, Traes_1DL_F271B8B02, Traes_6DL_4D72B0FD5, Traes_2DS_DD8E15366,
EPlTAEG00000002211, Traes_5AL_0870D5479, Traes_7AS_53CE24B31, Traes_1DL_B9B2D7F3C, Traes_5BL_28A843E27, Traes_2DL_330051E531, Traes_5BS_B2CE7A3DE1, Traes_5AL_3FE725FD4, Traes_6DL_8557FAE35, Traes_6AL_FC025F73D, Traes_4BS_CB673DE9E, Traes_2DS_D0816D90C, Traes_5AL_B74B6D583, Traes_1AL_16EAFFACD, Traes_2AS_BE8D336DB, Traes_5BS_E0345D5DF, Traes_5DL_CAF80DFD8, Traes_1BL_8F3BBD25E, Traes_5DL_E4168273F, Traes_1BS_4A4C11587, Traes_1DL_5A31A68D3, TRAES3BF094400050CFD_g, Traes_2DS_7392B6ED9, Traes_4DS_D4565625E, TRAES3BF017500010CFD_g,
Traes_7DL_ACD8198F1, Traes_7DS_D9008CC09, TRAES3BF080700040CFD_g, EPlTAEG00000001095, Traes_7AS_CC337803A, Traes_2AL_078F7275E, TRAES3BF113300080CFD_g, Traes_6AS_1EF252E0A, Traes_7DL_5F33703471, Traes_2DL_563791561, Traes_4DS_9DA500BBC, Traes_2AL_05ECC440C, Traes_4BS_8B1CC4B8C, Traes_2BS_1BA4D61A5, Traes_2BS_6C75DDFE1, Traes_6DL_F154FC1FA, Traes_3AL_84A266B0D, Traes_4AL_B4D6FEA07, Traes_3DS_A3A0CD016, Traes_5BL_DE7A0672E, EPlTAEG00000008988, Traes_3AL_231D9596A, TRAES3BF108800070CFD_g, EPlTAEG00000008682, Traes_5DL_B82DD2ED5,
Traes_5BL_379EBA2C1, Traes_1DL_5E32DA68D, Traes_4AS_2BF0FAB75, Traes_4AL_F18818B93, EPlTAEG00000005331, Traes_5BL_8D69C6F52, Traes_5BL_A841A18B6, EPlTAEG00000010010, Traes_2AL_EEA7D6D9F, Traes_5DL_CF14C84B5, Traes_3DS_4D6C03FCF, TRAES3BF021900040CFD_g, Traes_5DS_6E0942729, Traes_1BS_F8324C365, TRAES3BF069200010CFD_g, Traes_1DS_E7D3B4F46, Traes_2DS_8713E6BAB, Traes_1AL_492E5A536, Traes_2AS_B5CB0D677, Traes_2DL_B974A912B, Traes_6DS_1DEB9EA6F, Traes_6DL_70D3C8C38, Traes_5BL_B3E9CF9DC, Traes_4AL_83F6BBE38, TRAES3BF052600010CFD_g,
Traes_6DL_AED30EAE0, EPlTAEG00000008826, Traes_5BL_75DD32BF7, TRAES3BF106700010CFD_g, Traes_5DL_04A93DD74, EPlTAEG00000004558, Traes_6BS_71D256FA4, Traes_5BL_A41EEE3AD, EPlTAEG00000005954, Traes_4BS_DDB252BB5, TRAES3BF004700020CFD_g, Traes_4DS_B1A4FC5AD, Traes_1AS_3AD8CE48D, EPlTAEG00000006638, Traes_5DS_44F9293BB, Traes_4BL_861B0F490, Traes_3DS_4AF664A49, Traes_4BL_225D35079, Traes_2BL_0F7F60E17, Traes_7DL_03115B345, Traes_4BL_60501D126, Traes_5DS_B1785331F, Traes_2BL_8FB3BFBD7, Traes_6DS_F5534777D, Traes_2BS_20CB33745,
Traes_1DS_345BE46D41, Traes_5AL_385340B4A, Traes_2BL_B31F0F6B3, Traes_3DL_1C4B05CA0, Traes_7BL_1FB2CB41F, EPlTAEG00000004181, Traes_4DS_D9E2E0DFC, Traes_3DL_C84C0BCBC, Traes_5DL_32B83E57E, Traes_2BL_6BEF58417, Traes_1DL_0991AB2DD, TRAES3BF099200040CFD_g, Traes_5BL_6343B4415, TRAES3BF267200050CFD_g, Traes_6DL_9853FE3E5, Traes_7DL_1D232C2D7, TRAES3BF105900020CFD_g, Traes_1AL_88D49649D, Traes_4AS_66E6E01E0, EPlTAEG00000009368, Traes_4BL_6741FD1C0, TRAES3BF059400010CFD_g, Traes_5BL_E654B7341, TRAES3BF052700330CFD_g, Traes_3AS_0381E1B36,
Traes_2AS_9D039310D, Traes_5DL_0BDDB3ADF, Traes_4AS_7A955D191, Traes_7DL_9834C4532, EPlTAEG00000008717, EPlTAEG00000009322, Traes_6AS_68F131CA5, Traes_5BL_557E7700B, Traes_4AL_4547FCBE4, Traes_3AL_3D57C3D4A, Traes_1AL_FACE446EE, TRAES3BF037100030CFD_g, TRAES3BF008500150CFD_g, Traes_7BL_B2A49BB30, Traes_7DL_7CAF8712F, Traes_2AS_42C13EE1C, Traes_3DL_98A98C06F1, Traes_4BS_848DC99B5, Traes_1AL_029033BAF, Traes_4BS_D744B7C6A, TRAES3BF118000010CFD_g, Traes_4AL_E2BAAEFF5, Traes_5AS_26D22FF1B, Traes_1DS_6C2231368, Traes_3DS_57EA31670,
Traes_2AL_A6DF4B935, EPlTAEG00000002677, Traes_3B_93BD494E71, Traes_5DS_CC88A09DA, Traes_3DL_EA8EFA467, Traes_2DS_93C2FBC94, Traes_5DL_E032CD9A2, Traes_1DS_4390275D41, Traes_1DL_4D0FC5A3E, Traes_7DS_91CCCF6DB, Traes_1AS_682A666AE, TRAES3BF089300080CFD_g, Traes_1AL_399C1DBF5, Traes_3B_1CD774560, Traes_2AS_F5534777D1, Traes_4BL_BB500A981, Traes_6AL_B92597EA9, Traes_2BL_248D28C56, Traes_6BS_60296C238, Traes_4BS_AF7E1097C, Traes_4AL_715A84B4F, TRAES3BF030400020CFD_g, TRAES3BF057800080CFD_g, Traes_4AS_D950EBDB0, Traes_5AL_53530EC32,
Traes_7BL_3F3BEADA3, Traes_4AL_017BD682A, Traes_1AL_A47B8A0A3, Traes_6DS_C207A4718, Traes_5BS_3B409615C, Traes_2DL_E14B9F774, TRAES3BF092700090CFD_g, Traes_2DS_CA2EF8F2A, Traes_5AS_03DDF6AEE, Traes_4BS_246DF1F56, Traes_2AL_E713267A3, Traes_7AL_1784D5698, Traes_7BL_C2E3E8DF4, Traes_2DL_B5B62EE11, Traes_6AL_11B3F5CC1, Traes_5AL_7B1C0342F, Traes_1DS_73EA448D9, Traes_6DS_C04E71D8F, Traes_6AL_38E8DCF06, Traes_2DL_FB05BCBCD, Traes_2AL_83D0D0C3F, Traes_4DL_55503B3CD, TRAES3BF171500080CFD_g, Traes_1BS_3D04F8758, Traes_3AL_CE8F085CB,
Traes_4AS_5A0162DFE, TRAES3BF065400170CFD_g, EPlTAEG00000004139, Traes_7AS_6FD40BD6F2, Traes_6DS_13E7328BE, EPlTAEG00000008030, Traes_7DS_884757158, Traes_2AL_9EB42E6F3, Traes_5BL_7B5CEEEA7, Traes_7BL_6BF6F7D3C, Traes_4BS_328B9AF7E, Traes_2BS_9A62BC8C7, Traes_6AL_EE1B36F79, Traes_1DS_6E7D7D79A, Traes_4AL_E6A4DCF29, Traes_5BL_44A8BCF95, Traes_3AL_7B579CC12, Traes_6AS_FF2E0D05B, Traes_7BL_D99B8036A, Traes_7BS_462DD3C32, Traes_5AL_A3CF2AB1B, TRAES3BF058700130CFD_g, Traes_2BS_F1130380B, Traes_5AS_1BEA1A057, Traes_4BS_977981654,
Traes_1BL_EEB8BBB6B, Traes_4AS_EB4644A22, Traes_5DS_5D022DA65, Traes_1BL_FF75C5412, EPlTAEG00000003719, Traes_6AL_F80E569D0, Traes_5BL_95A62AF56, Traes_5DS_CE69C025E, Traes_1BL_D0075B3DA, EPlTAEG00000004293, Traes_3DS_FFE4A6806, Traes_1DL_547D8DAC2, Traes_7DL_F3CFECE99, Traes_7DL_8AE9DEFCD, Traes_6DS_7579F00DA, Traes_4DL_3B0C35205, TRAES3BF056700020CFD_g, EPlTAEG00000008295, TRAES3BF032700150CFD_g, Traes_2BL_A10C65FC7, TRAES3BF098800030CFD_TG, EPlTAEG00000000709, Traes_1AS_19878269E, Traes_6AL_707E90B7D, Traes_5DL_46C632C69,
Traes_5BL_0FC14FBC5, Traes_7AL_7B5BA5BB3, Traes_6DS_F27ABC4B6, Traes_5BS_AAFEFA59A, TRAES3BF107100010CFD_g, Traes_2DS_AB9474ABB, TRAES3BF085200030CFD_g, Traes_4DL_43D63ABE3, Traes_1BS_E09101AE8, Traes_5DL_CE81982AA, EPlTAEG00000008444, Traes_5BL_FB5052CEC2, Traes_4DL_FB9159F30, Traes_5BL_5DE02D63E, Traes_4AS_4BE97C0F4, Traes_1AL_3BECC063E, Traes_2AL_5433C1C0C, Traes_1DS_EEB8BBB6B, Traes_1DS_275C61002, Traes_1BL_A7A180B22, Traes_5DS_1638411DC, Traes_4BS_E0F21D155, Traes_7AL_354EEE44E, TRAES3BF060000130CFD_g, Traes_1BS_7F3F0F4EE,
Traes_4AL_CC08ED5AD, Traes_6DL_F5C1697EC, TRAES3BF020300100CFD_g, Traes_3AL_7716FCD59, TRAES3BF091600110CFD_g, TRAES3BF074800040CFD_g, Traes_2BL_FF76F88DC, Traes_3DS_E60C1AD2B, Traes_6DS_319C3544F, Traes_1BL_82052052C, Traes_2BS_7460A0EA9, Traes_5BL_7652B6AF8, Traes_4BS_1482BFF9F, TRAES3BF082200010CFD_g, Traes_6DL_9B0998827, Traes_5DL_26C867084, Traes_4AL_47D62EB72, Traes_1AL_33C926BB4, EPlTAEG00000008200, Traes_4AL_D98CD6CCD, Traes_2BL_36475AF6B, EPlTAEG00000002266, Traes_5AS_6DFE37F47, Traes_6BL_62CC48C2C, Traes_1AL_06FED2723,
Traes_3DL_AE21424BF, TRAES3BF047500140CFD_g, Traes_7BL_0CD3BD38C, Traes_1AL_30C4B017F, Traes_3AL_4F435309A, EPlTAEG00000005504, TRAES3BF138600040CFD_g, Traes_4DS_543B91C1A, Traes_4AL_A5BC0BDBA, Traes_3B_62C323792, TRAES3BF054400190CFD_g, Traes_5BL_CAD514EF0, TRAES3BF011100020CFD_g, Traes_2DS_E2371AC45, Traes_2BL_F2D9B274E, Traes_6DS_24FAAA156, TRAES3BF265800020CFD_g, Traes_2AL_5181F4D1F, Traes_5BS_8ECE54AC4, Traes_7AL_BC27C19D9, Traes_1DL_AF10DFC9A, EPlTAEG00000007722, Traes_4DL_B1C234DED, Traes_6BS_39420C268, Traes_4AS_1E6024CAD1,
Traes_5AL_0C11447DF, Traes_6AS_A465E600A, Traes_2AS_BD969C86A, Traes_6DL_31C0EE45D1, TRAES3BF068900060CFD_g, Traes_2AS_F5C510040, TRAES3BF098800220CFD_g, Traes_4AL_152F3794F, Traes_7DL_31110102C, Traes_2DL_1B4F5722E, Traes_4AL_13B109445, Traes_2BL_A73892D5E, Traes_5BL_804A76F11, Traes_7AL_5BBAC2C7D, Traes_2BL_C792722741, Traes_4AL_469155166, Traes_1AS_898DFB661, Traes_5DL_131CA40DA, Traes_6DL_31426544C, Traes_2DL_B381A5370, Traes_3B_6AEC6490A, Traes_4AS_E4CD9DE35, Traes_3AS_EF8D70BCB, Traes_6AL_D10E3946B, Traes_3AS_BB69B9A56,
Traes_7BS_AFED16102, Traes_4AS_61E4A741D, Traes_1BL_80739998F, TRAES3BF007800030CFD_g, Traes_6DS_DC698DBA3, Traes_3AS_351FF9F61, Traes_4DS_818BD92BC, Traes_4BL_BCD585643, Traes_3DL_2B5E6DA86, Traes_6AL_AD1AE3C44, EPlTAEG00000005395, Traes_2BS_CC6686C54, Traes_6DL_8D3AF7514, Traes_3DL_93C1A2CCB, Traes_4BL_BD339F30B, Traes_5DS_1C59A87C0, Traes_5BL_FC17DA5AF, Traes_5DL_724CF18AE, EPlTAEG00000004422, Traes_7AS_778F86CFE, Traes_7DS_344FF0A7C, Traes_2AL_57C9471E6, Traes_5DL_DCA3277AC, Traes_6AS_3F161E5B1, Traes_7AS_376CD50EA,
Traes_4BS_FD559B27E, Traes_4DL_18057094B, Traes_1AS_4DA31F550, TRAES3BF044200220CFD_g, Traes_2DL_FCEBEBC6B, Traes_2AL_2CC128FD6, Traes_6AS_91025C627, Traes_7AL_439BD4406, Traes_1BL_D647E23C6, Traes_5DL_3E387C783, Traes_3AL_3F63D835B, TRAES3BF060500160CFD_g, TRAES3BF064300010CFD_g, Traes_2BL_4A55766C7, Traes_1DL_CBE42C089, Traes_5AS_B50E1455E, EPlTAEG00000009548, EPlTAEG00000000587, Traes_5DL_6B684FC0B, Traes_1BS_107E10A97, Traes_4DL_D3BD8A6BC, Traes_7AL_5FDCF3E64, Traes_4AS_32C1B23B4, Traes_7BL_03672735D, Traes_2BL_E743F384D,
Traes_1BS_F7BE85BE81, Traes_4DL_5FD32F58E, Traes_2DL_4172B9462, Traes_1BL_95982DC5A, TRAES3BF023000030CFD_g, EPlTAEG00000004496, Traes_5BS_DA5941467, Traes_1DS_9BDDA8B07, Traes_3B_8BA34466D, Traes_5DL_B14EBEE37, Traes_2AL_3400E455F, Traes_4BL_99E93FE4C, Traes_5AL_F37254EFF, TRAES3BF028900030CFD_g, Traes_4AS_B9F2F6646, Traes_7BL_BC0299E27, Traes_6DL_01F3190F8, Traes_4BL_52F044A40, TRAES3BF036000190CFD_g, Traes_6AL_E2EBCA858, Traes_5DS_5DEA5C9E3, Traes_2DL_3289BE417, Traes_2AS_1437F6A1B, Traes_5BS_3DF421CE4, Traes_5AL_BDC9E2142,
Traes_2BS_CCD960BA7, Traes_2BS_FF05B246E, Traes_6AS_3994EE3C4, Traes_1DS_DD328EC7D, EPlTAEG00000005527, Traes_3AS_1D618944D, Traes_4AS_68B3D79A1, Traes_5DL_8EE2C14D4, EPlTAEG00000001782, Traes_7BS_D06FBE7BF, TRAES3BF074900010CFD_g, Traes_4DS_17FF5683F, Traes_1AS_62729A31C, Traes_4BL_E642866BF, Traes_6DS_B48FC3CC1, Traes_7DS_EDD619B0C, Traes_2DL_972B38711, Traes_1BL_DA7D41157, Traes_5DL_416D7E460, Traes_6DL_1B3FC466A, Traes_5BL_3B0728D93, Traes_5BL_A3C5D7C90, Traes_3DL_BF3C66471, Traes_7BL_A54B47B98, Traes_2DS_F1CF872A0,
Traes_4BS_915D484FE, Traes_6BL_91E04D13F, TRAES3BF022400050CFD_g, Traes_2DL_6D27A5C11, Traes_5BL_32FA43577, Traes_5BL_F6BC648F3, Traes_1AL_1FCED37B4, Traes_6DL_CF7D4D7CA, Traes_1AL_1A93B0C96, Traes_1AL_CC827E5C6, EPlTAEG00000008326, EPlTAEG00000010023, TRAES3BF097700020CFD_g, Traes_6AL_BA6465E821, Traes_2DS_4779586F7, Traes_3DL_17064B8521, Traes_1BS_F5534777D, Traes_2DS_954CBB92C, Traes_4AL_6D0CB768A, Traes_4BS_BA47C5DBB, Traes_5BL_1C2BC60AB, Traes_1DL_E209C2538, EPlTAEG00000007506, Traes_6AS_ABECDDF1D, Traes_7DS_8B69EA343,
Traes_2AS_2785FA0B3, Traes_3B_B03DDA24B, Traes_1BL_0AFB268D4, Traes_5DL_D255C3055, Traes_4DS_5ED986632, TRAES3BF093700020CFD_g, TRAES3BF052800010CFD_g, Traes_6BS_36B97EF21, Traes_5DL_5A84B5972, EPlTAEG00000008038, Traes_2DL_6CEAC9153, Traes_4AL_A728DE57C, Traes_5DL_A7FCD0B7A, Traes_2BL_1F7F167FE, Traes_4AL_1796AD49F, Traes_2BL_216D038AC, Traes_4AL_FD22E668D1, Traes_6AL_A0B16E0991, Traes_5AL_A76B5FDE6, Traes_6AS_76BD81573, Traes_5DL_26D7767C0, Traes_2BL_1CB58DAF4, Traes_2BL_CE8450188, Traes_6AL_A0B16E099, Traes_2AL_2A0CFEF95,
Traes_6AS_15C1E6F18, Traes_5BS_BA5675E0D, Traes_1BL_7E575BD44, Traes_4AS_7B559A9E3, Traes_5BL_E979D662F, Traes_3DS_EA3E17291, Traes_2BS_F3097F116, Traes_6BL_ACE5A7934, Traes_1AL_BC3F053961, Traes_6BL_6CA698871, EPlTAEG00000003067, Traes_2BL_9B823256D1, EPlTAEG00000000308, TRAES3BF059100020CFD_g, Traes_2AL_910204334, Traes_4DS_8B71AA2E2, Traes_5DL_AFE0A4571, Traes_4AS_0194CD713, EPlTAEG00000001659, Traes_4BS_A570DA5F2, TRAES3BF080100120CFD_g, Traes_2DS_788D18DFD, EPlTAEG00000004231, Traes_6AS_A64807DD2, Traes_5BL_CEA21A155,
Traes_6AS_738B1448E, Traes_5DL_D87C52E5A, Traes_6AL_60E7A9254, Traes_2AL_CFC315813, Traes_6DS_CA4C01DEF, Traes_5DS_A6AE32DCD, Traes_5AS_36EFDFC5C1, Traes_6AS_428546CD6, TRAES3BF009700050CFD_g, Traes_2BS_2A814F38D, Traes_2DL_95BCAF13E, Traes_7AS_73D26354E, TRAES3BF024600150CFD_g, Traes_2DS_AF32C840A, EPlTAEG00000004600, Traes_6AL_88A0C8DB9, TRAES3BF021600160CFD_g, Traes_2DL_4AD6A050F, Traes_4DS_ED7CBC971, Traes_2AL_B22F43311, Traes_5DS_2D7CED3191, Traes_7DL_FEA7D3672, Traes_4AS_856CE735D, Traes_6DL_D343E8C06, Traes_4AL_F8F57B293,
Traes_7AS_CBF8907D5, Traes_6DL_96607C4DD, Traes_3DL_9640B3E35, Traes_5BL_B477B88E5, Traes_6BL_C4530E4B7, Traes_2BL_023E3F06B, Traes_2AS_91E535B08, Traes_5DL_AB858F49C, EPlTAEG00000005513, Traes_4BS_F5534777D, Traes_1BL_7DF4DFB16, Traes_1DS_A5C76A64A, Traes_1DL_1E6C9F9A9, Traes_2DS_A230B58ED, Traes_4DS_5B42A01C3, Traes_6AL_1AA3354BA, Traes_1BL_49F8F7A44, EPlTAEG00000008399, Traes_1AL_12C7665B7, Traes_6AS_5B414F54C, Traes_6AL_B5FCB7272, Traes_2AS_D4E2855A6, Traes_5BS_4C0A12D38, Traes_7BS_CA543D479, TRAES3BF006300050CFD_g,
Traes_5BL_44518E3DE, EPlTAEG00000004112, TRAES3BF071400020CFD_g, Traes_5AS_56848DE4A, Traes_5DL_268762B41, Traes_2BL_8CD42B820, EPlTAEG00000000234, Traes_3DS_2EE065E81, TRAES3BF036000180CFD_g, Traes_3AL_62EACAE2A, Traes_7BL_6CF949A41, Traes_2AL_05ADB552E, TRAES3BF065200010CFD_g, Traes_7BL_8441D575B, Traes_4AS_D5F8B2031, Traes_6AL_1C51A2182, Traes_7DS_D046B30B4, Traes_6AL_809622B44, Traes_6DL_EAE6E3AC12, Traes_7AS_408C3E0F7, Traes_3AS_4F5A9DEAB, EPlTAEG00000004252, Traes_2AL_BDB901A49, Traes_3AL_B0D4B56FE, Traes_7BL_A7ADB69EE,
EPlTAEG00000004131, EPlTAEG00000004638, Traes_3AS_F65BE266E, Traes_5AS_EEB8BBB6B, Traes_4AL_AD83E82B6, TRAES3BF044100080CFD_g, Traes_2DS_3FBE75B45, TRAES3BF060000070CFD_g, Traes_2AS_361D78227, Traes_7DL_2DEB485C7, Traes_5AS_E5FD82E36, TRAES3BF100600050CFD_g, Traes_6AS_A422743F4, Traes_7BS_6536E87CB, Traes_6DL_BC09F297D, EPlTAEG00000000650, Traes_1BS_C6599EAB01, Traes_1BL_1E9F7A4EF, Traes_6DL_C4DC2B23A, EPlTAEG00000007825, Traes_4AL_DD3610FC1, Traes_5DL_2F608D851, Traes_2BS_3DF2B95D0, Traes_4DL_E1F977668, Traes_4DL_36E500776
